Pathway: Folate biosynthesis - Hungateiclostridiaceae bacterium KB18
KEGG pathway ruk00790
Organism: Hungateiclostridiaceae bacterium KB18 (Prokaryotes > Bacteria > Clostridia > unclassified Oscillospiraceae)
Derived from the reference map by orthology, which does not show that the pathway is active here.
Class: Metabolism > Metabolism of cofactors and vitamins

## Tetrahydrofolate biosynthesis, GTP => THF (module M00126, partly present)
1) GTP => Formamidopyrimidine nucleoside triphosphate. GTP + H2O <=> Formamidopyrimidine nucleoside triphosphate (R00428, EC 3.5.4.16). Catalysed by GTP cyclohydrolase IA: A4V00_10115; GTP cyclohydrolase I: A4V00_00365.
2) Formamidopyrimidine nucleoside triphosphate => 2,5-Diaminopyrimidine nucleoside triphosphate. Formamidopyrimidine nucleoside triphosphate + H2O <=> 2,5-Diaminopyrimidine nucleoside triphosphate + Formate (R05046, EC 3.5.4.16). Catalysed by GTP cyclohydrolase IA: A4V00_10115; GTP cyclohydrolase I: A4V00_00365.
3) 2,5-Diaminopyrimidine nucleoside triphosphate <=> 2,5-Diamino-6-(5'-triphosphoryl-3',4'-trihydroxy-2'-oxopentyl)-amino-4-oxopyrimidine (R05048, EC 3.5.4.16). Catalysed by GTP cyclohydrolase IA: A4V00_10115; GTP cyclohydrolase I: A4V00_00365.
4) 2,5-Diamino-6-(5'-triphosphoryl-3',4'-trihydroxy-2'-oxopentyl)-amino-4-oxopyrimidine => 7,8-Dihydroneopterin 3'-triphosphate. 7,8-Dihydroneopterin 3'-triphosphate + H2O <=> 2,5-Diamino-6-(5'-triphosphoryl-3',4'-trihydroxy-2'-oxopentyl)-amino-4-oxopyrimidine (R04639, EC 3.5.4.16). Catalysed by GTP cyclohydrolase IA: A4V00_10115; GTP cyclohydrolase I: A4V00_00365.
5) 7,8-Dihydroneopterin 3'-triphosphate => Dihydroneopterin phosphate. Reaction R04638. No gene is listed for this step.
6) Dihydroneopterin phosphate => 7,8-Dihydroneopterin. Reaction R04621. No gene is listed for this step.
7) 7,8-Dihydroneopterin => 6-(Hydroxymethyl)-7,8-dihydropterin. 7,8-Dihydroneopterin <=> Glycolaldehyde + 6-(Hydroxymethyl)-7,8-dihydropterin (R03504, EC 4.1.2.25). Catalysed by 7,8-dihydroneopterin aldolase/epimerase/oxygenase: A4V00_10125.
8) 6-(Hydroxymethyl)-7,8-dihydropterin => 6-Hydroxymethyl-7,8-dihydropterin diphosphate. ATP + 6-(Hydroxymethyl)-7,8-dihydropterin <=> AMP + 6-Hydroxymethyl-7,8-dihydropterin diphosphate (R03503, EC 2.7.6.3). Catalysed by 2-amino-4-hydroxy-6-hydroxymethyldihydropteridine diphosphokinase: A4V00_10130.
9) From the product of step 7: 6-(Hydroxymethyl)-7,8-dihydropterin => Dihydropteroate. 6-(Hydroxymethyl)-7,8-dihydropterin + 4-Aminobenzoate <=> Dihydropteroate + H2O (R03066, EC 2.5.1.15). Catalysed by dihydropteroate synthase: A4V00_10120.
10) From the product of step 8: 6-Hydroxymethyl-7,8-dihydropterin diphosphate => Dihydropteroate. 6-Hydroxymethyl-7,8-dihydropterin diphosphate + 4-Aminobenzoate <=> Diphosphate + Dihydropteroate (R03067, EC 2.5.1.15). Catalysed by dihydropteroate synthase: A4V00_10120.
11) Dihydropteroate => Dihydrofolate. ATP + Dihydropteroate + L-Glutamate <=> ADP + Orthophosphate + Dihydrofolate (R02237, EC 6.3.2.12, 6.3.2.17). Catalysed by dihydrofolate synthase / folylpolyglutamate synthase: A4V00_00395.
12) Dihydrofolate <=> Tetrahydrofolate. Reaction R00936 or R00939. No gene is listed for this step.

## Further reactions
7,8-Dihydroneopterin => 7,8-Dihydroxanthopterin. 7,8-Dihydroneopterin + Oxygen <=> 7,8-Dihydroxanthopterin + Formate + Glycolaldehyde (R11037, EC 1.13.11.81). Catalysed by 7,8-dihydroneopterin aldolase/epimerase/oxygenase: A4V00_10125.
7,8-Dihydroneopterin <=> 7,8-Dihydromonapterin (R11073, EC 5.1.99.8). Catalysed by 7,8-dihydroneopterin aldolase/epimerase/oxygenase: A4V00_10125.
Tetrahydrofolate <=> THF-L-glutamate. ATP + Tetrahydrofolate + L-Glutamate <=> ADP + Orthophosphate + THF-L-glutamate (R00942, EC 6.3.2.17). Catalysed by dihydrofolate synthase / folylpolyglutamate synthase: A4V00_00395.
THF-polyglutamate <=> THF-polyglutamate. ATP + THF-polyglutamate(n) + L-Glutamate <=> ADP + Orthophosphate + THF-polyglutamate(n+1) (R04241, EC 6.3.2.17). Catalysed by dihydrofolate synthase / folylpolyglutamate synthase: A4V00_00395.
